Glyoxylate and dicarboxylate metabolism in Streptomyces lincolnensis NRRL 2936
Subsystem of EMBL GEMs Streptomyces lincolnensis NRRL 2936, a genome-scale metabolic model of Streptomyces lincolnensis NRRL 2936. It holds 3 reactions and 5 genes.
The model file names no subsystems; reactions are grouped by the subsystem or pathway that their identifiers have in BiGG, VMH, KEGG or MetaCyc, so a group may be only a fragment of its pathway.

reaction | equation | compartment | EC | gene rule | PMID
GLYCTO1: Glycolate oxidase | Glycolate + O2 => Glyoxylate + Hydrogen peroxide | cytosol | 1.1.3.15 | SLINC_RS17470 [WP_067433525_1] | -
GLXO1: Glyoxylate oxidase | Glyoxylate + H2O + NAD+ => 2 H+ + NADH + Oxalate | cytosol | - | exaC [WP_067427974_1] or SLINC_RS25335 [WP_067437436_1] or SLINC_RS28220 [WP_067438459_1] | -
GLYO1: Glycine oxidase | Glycine + H2O + O2 => Glyoxylate + Hydrogen peroxide + Ammonium | cytosol | 1.4.3.19, 1.4.3.3 | SLINC_RS37325 [WP_079164927_1] | -